Organism: Homo sapiens
Evidence: text mining, prediction, high-throughput screens or automatic expansion of pathway diagrams; not curated as such by hand

Text-mined or predicted regulation:
CDK2 (Cyclin-dependent kinase 2) acts on [this gene product] [NetworKIN; PMID 17570479]
MAPK14 (Mitogen-activated protein kinase 14) acts on [this gene product] [NetworKIN; PMID 17570479]
Transcription factors without a cited paper, each regulates transcription of [this gene product]: CEBPA, E2F1, E2F4, EGR1, FOXA1, HNF4A, STAT1 [PAZAR, DoRothEA confidence D]

Target: UBQLN2
Identifier: Q9UHD9
Protein name: Ubiquilin-2